EMBL GEMs Bartonella bacilliformis KC583 KC583 ATCC 35685: Fatty Acid Metabolism
Organism: Bartonella bacilliformis KC583 KC583 ATCC 35685
4 reactions.
The model file names no subsystems; reactions are grouped by the subsystem or pathway that their identifiers have in BiGG, VMH, KEGG or MetaCyc, so a group may be only a fragment of its pathway.

reaction | equation | compartment | EC | gene rule | PMID
FAO10 | ATP + 9 CoA + 7 FAD + 8 H2O + 8 NAD+ + Octadecenoate (n-C18:1) => 9 Acetyl-CoA + AMP + 7 FADH2 + 8 H+ + 8 NADH + Diphosphate | cytosol | - | - | -
FAO11 | ATP + 8 CoA + 6 FAD + 7 H2O + Hexadecenoate (n-C16:1) + 7 NAD+ => 8 Acetyl-CoA + AMP + 6 FADH2 + 7 H+ + 7 NADH + Diphosphate | cytosol | - | - | -
Fatty acid oxidation (n-C16:0) | ATP + 8 CoA + 7 FAD + 7 H2O + Hexadecanoate (n-C16:0) + 7 NAD+ => 8 Acetyl-CoA + AMP + 7 FADH2 + 7 H+ + 7 NADH + Diphosphate | cytosol | - | - | -
Fatty acid oxidation (octadecanoate) | ATP + 9 CoA + 8 FAD + 8 H2O + 8 NAD+ + Octadecanoate (n-C18:0) => 9 Acetyl-CoA + AMP + 8 FADH2 + 8 H+ + 8 NADH + Diphosphate | cytosol | - | - | -